One subsystem of KBase model GCF_000023985.1, a genome-scale metabolic model of Methanocaldococcus fervens AG86: 3 reactions.
The model file names no subsystems; reactions are grouped by the subsystem or pathway that their identifiers have in BiGG, VMH, KEGG or MetaCyc, so a group may be only a fragment of its pathway.

1. glutamate racemase, EC 5.1.1.3
   L-Glutamate -> D-Glutamate  (cytosol)

2. UDP-N-acetylmuramoyl-L-alanine:D-glutamate ligase(ADP-forming), EC 6.3.2.9
   ATP + D-Glutamate + UDP-N-acetylmuramoyl-L-alanine -> ADP + Phosphate + H+ + UDP-N-acetylmuramoyl-L-alanyl-D-glutamate  (cytosol)

3. UDP-N-acetylmuramate:L-alanine ligase (ADP-forming), EC 6.3.2.8
   ATP + L-Alanine + UDP-MurNAc -> ADP + Phosphate + H+ + UDP-N-acetylmuramoyl-L-alanine  (cytosol)

Subsystem: D-Glutamine and D-glutamate metabolism